Siroheme biosynthesis in Rivihabitans pingtungensis

Class: Porphyrin-containing compound metabolism. Proteins placed by automatic annotation (unreviewed entries).

Sub-pathway: precorrin-2 from uroporphyrinogen III
Step 1 of 1: uroporphyrinogen-III C-methyltransferase (EC 2.1.1.107); precorrin-2 dehydrogenase (EC 1.3.1.76); sirohydrochlorin ferrochelatase (EC 4.99.1.4). Genes: cysG (DFR34_108111, A0A318KR01)
  uroporphyrinogen III + 2 S-adenosyl-L-methionine = precorrin-2 + 2 S-adenosyl-L-homocysteine + H(+) [RHEA:32459]
  precorrin-2 + NAD(+) = sirohydrochlorin + NADH + 2 H(+) [RHEA:15613]
  siroheme + 2 H(+) = sirohydrochlorin + Fe(2+) [RHEA:24360]

Not placed at a step:
Other members. Genes: DFR34_11840 (A0A318KHB8), DFR34_11941 (A0A318KHT3)
